One subsystem of EMBL GEMs Croceitalea dokdonensis DOKDO 023, a genome-scale metabolic model of Croceitalea dokdonensis DOKDO 023: 23 reactions and 20 genes.
The model file names no subsystems; reactions are grouped by the subsystem or pathway that their identifiers have in BiGG, VMH, KEGG or MetaCyc, so a group may be only a fragment of its pathway.

reaction | equation | compartment | EC | gene rule | PMID
Adenylosuccinate synthase | L-Aspartate + GTP + IMP → N6-(1,2-Dicarboxyethyl)-AMP + GDP + 2 H+ + Phosphate | cytosol | 6.3.4.4 | WP_054560448.1 | -
Adenylsuccinate lyase | N6-(1,2-Dicarboxyethyl)-AMP ⇌ AMP + Fumarate | cytosol | 4.3.2.2 | WP_054557883.1 | -
Adenylosuccinate lyase | (S)-2-[5-Amino-1-(5-phospho-D-ribosyl)imidazole-4-carboxamido]succinate ⇌ 5-Amino-1-(5-Phospho-D-ribosyl)imidazole-4-carboxamide + Fumarate | cytosol | 4.3.2.2 | WP_054557883.1 | -
Phosphoribosylaminoimidazolecarboxamide formyltransferase | 10-Formyltetrahydrofolate + 5-Amino-1-(5-Phospho-D-ribosyl)imidazole-4-carboxamide ⇌ 5-Formamido-1-(5-phospho-D-ribosyl)imidazole-4-carboxamide + 5,6,7,8-Tetrahydrofolate | cytosol | 2.1.2.3 | WP_054558269.1 | -
IMP cyclohydrolase | H2O + IMP ⇌ 5-Formamido-1-(5-phospho-D-ribosyl)imidazole-4-carboxamide | cytosol | 3.5.4.10 | WP_054558269.1 | -
Phosphoribosylglycinamide formyltransferase | 10-Formyltetrahydrofolate + N1-(5-Phospho-D-ribosyl)glycinamide ⇌ N2-Formyl-N1-(5-phospho-D-ribosyl)glycinamide + H+ + 5,6,7,8-Tetrahydrofolate | cytosol | 2.1.2.2 | WP_054558614.1 | -
Phosphoribosylformylglycinamidine synthase | ATP + N2-Formyl-N1-(5-phospho-D-ribosyl)glycinamide + L-Glutamine + H2O → ADP + 2-(Formamido)-N1-(5-phospho-D-ribosyl)acetamidine + L-Glutamate + H+ + Phosphate | cytosol | 6.3.5.3 | WP_054557401.1 | -
Phosphoribosylaminoimidazole synthase | ATP + 2-(Formamido)-N1-(5-phospho-D-ribosyl)acetamidine → ADP + 5-amino-1-(5-phospho-D-ribosyl)imidazole + 2 H+ + Phosphate | cytosol | 6.3.3.1 | WP_054559942.1 or WP_054560168.1 | -
Aspartate carbamoyltransferase | L-Aspartate + Carbamoyl phosphate → N-Carbamoyl-L-aspartate + H+ + Phosphate | cytosol | 2.1.3.2 | WP_054560405.1 | -
Dihydroorotase | (S)-Dihydroorotate + H2O ⇌ N-Carbamoyl-L-aspartate + H+ | cytosol | 3.5.2.3 | WP_054557490.1 or WP_054558393.1 | -
CTP synthase (glutamine) | ATP + L-Glutamine + H2O + UTP → ADP + CTP + L-Glutamate + 2 H+ + Phosphate | cytosol | 6.3.4.2 | WP_054559134.1 | -
Dihydoorotic acid dehydrogenase (quinone8) | (S)-Dihydroorotate + Ubiquinone-8 → Orotate + Ubiquinol-8 | cytosol | - | WP_054559240.1 | -
Orotate phosphoribosyltransferase | Orotidine 5'-phosphate + Diphosphate ⇌ Orotate + 5-Phospho-alpha-D-ribose 1-diphosphate | cytosol | 2.4.2.10 | WP_054559395.1 | -
Glutamine phosphoribosyldiphosphate amidotransferase | L-Glutamine + H2O + 5-Phospho-alpha-D-ribose 1-diphosphate → L-Glutamate + Diphosphate + 5-Phospho-beta-D-ribosylamine | cytosol | 2.4.2.14 | WP_054558617.1 | -
Phosphoribosylglycinamide synthase | ATP + Glycine + 5-Phospho-beta-D-ribosylamine ⇌ ADP + N1-(5-Phospho-D-ribosyl)glycinamide + H+ + Phosphate | cytosol | 6.3.4.13 | WP_054559942.1 | -
Dihydroorotic acid (menaquinone-8) | (S)-Dihydroorotate + Menaquinone 8 → Menaquinol 8 + Orotate | cytosol | - | WP_054559240.1 | -
Dihydoorotic acid dehydrogenase  irreversible | (S)-Dihydroorotate + O2 → Hydrogen peroxide + Orotate | cytosol | 1.3.99.11 | WP_054559240.1 | -
IMP dehydrogenase | H2O + IMP + Nicotinamide adenine dinucleotide → H+ + Nicotinamide adenine dinucleotide - reduced + Xanthosine 5'-phosphate | cytosol | 1.1.1.205 | WP_054557958.1 or WP_054559232.1 | -
GMP synthase | ATP + Ammonium + Xanthosine 5'-phosphate → AMP + GMP + 2 H+ + Diphosphate | cytosol | 6.3.5.2 | WP_054559431.1 | -
Guanylate kinase  GMPdATP | DATP + GMP ⇌ DADP + GDP | cytosol | 2.7.4.8 | WP_054558794.1 | -
GMP synthase | ATP + L-Glutamine + H2O + Xanthosine 5'-phosphate → AMP + L-Glutamate + GMP + 2 H+ + Diphosphate | cytosol | 6.3.5.2 | WP_054559431.1 | -
Orotidine-5'-phosphate decarboxylase | H+ + Orotidine 5'-phosphate → CO2 + UMP | cytosol | 4.1.1.23 | WP_054560196.1 | -
Phosphoribosylaminoimidazolesuccinocarboxamide synthase | 5-amino-1-(5-phospho-D-ribosyl)imidazole-4-carboxylate + L-Aspartate + ATP → (S)-2-[5-Amino-1-(5-phospho-D-ribosyl)imidazole-4-carboxamido]succinate + ADP + H+ + Phosphate | cytosol | 6.3.2.6 | WP_054557967.1 | -

Subsystem: Purine and Pyrimidine Biosynthesis